Organism: Arabidopsis halleri
Source: PlantRegMap
Method: promoter motif matches that lie in conserved elements or pass the FunTFBS conservation filter

Targets with a functional binding site (FunTFBS) (30):
Araha.0018s0027, Araha.0738s0003, Araha.10817s0008, Araha.11084s0002, Araha.1246s0001, Araha.15345s0002, Araha.1578s0031, Araha.16225s0004, Araha.16804s0009, Araha.16804s0019, Araha.18278s0002, Araha.18670s0003, Araha.19508s0002, Araha.21478s0005, Araha.23368s0028, Araha.23701s0002, Araha.23762s0002, Araha.2415s0008, Araha.31350s0001, Araha.36297s0001, Araha.38650s0008, Araha.4285s0002, Araha.4706s0012, Araha.5052s0032, Araha.5618s0013,
Araha.6928s0001, Araha.7400s0001, Araha.7406s0007, Araha.7438s0009, Araha.8625s0009

Targets with a motif in a conserved element (122):
Araha.5497s0008, Araha.12255s0003, Araha.3034s0031, Araha.38658s0002, Araha.3403s0009, Araha.7904s0010, Araha.1964s0004, Araha.2773s0029, Araha.7834s0009, Araha.8237s0003, Araha.11756s0236, Araha.5599s0006, Araha.34834s0005, Araha.0018s0009, Araha.3365s0004, Araha.18960s0002, Araha.6551s0004, Araha.4706s0016, Araha.18723s0005, Araha.26867s0004, Araha.2687s0009, Araha.23115s0001, Araha.23363s0006, Araha.3644s0001, Araha.2817s0006,
Araha.15705s0006, Araha.3495s0018, Araha.18696s0012, Araha.8306s0009, Araha.32655s0002, Araha.4866s0005, Araha.23368s0012, Araha.39200s0005, Araha.13949s0012, Araha.12348s0004, Araha.35929s0001, Araha.27834s0004, Araha.30910s0002, Araha.5101s0010, Araha.8269s0009, Araha.4425s0013, Araha.11372s0003, Araha.2597s0001, Araha.11551s0024, Araha.41871s0001, Araha.4736s0003, Araha.26289s0004, Araha.37613s0006, Araha.8220s0005, Araha.2546s0001,
Araha.64658s0001, Araha.1407s0022, Araha.5854s0010, Araha.34438s0009, Araha.2773s0003, Araha.0443s0006, Araha.5635s0016, Araha.15383s0006, Araha.11221s0003, Araha.33615s0004, Araha.14682s0002, Araha.7904s0020, Araha.11287s0004, Araha.5513s0003, Araha.19449s0016, Araha.13692s0008, Araha.11325s0003, Araha.2989s0001, Araha.2549s0007, Araha.30213s0004, Araha.20392s0003, Araha.12691s0002, Araha.0850s0008, Araha.4706s0002, Araha.7888s0003,
Araha.5575s0002, Araha.17390s0001, Araha.9118s0005, Araha.11372s0007, Araha.2788s0005, Araha.22287s0005, Araha.24337s0001, Araha.11756s0019, Araha.11756s0020, Araha.19466s0008, Araha.26207s0003, Araha.13672s0001, Araha.1084s0053, Araha.4747s0007, Araha.7513s0013, Araha.0503s0004, Araha.5892s0002, Araha.1984s0004, Araha.19354s0002, Araha.21617s0002, Araha.3034s0015, Araha.13578s0003, Araha.37560s0001, Araha.58822s0003, Araha.13924s0007,
Araha.9156s0001, Araha.5534s0002, Araha.16400s0009, Araha.11492s0011, Araha.52607s0003, Araha.9442s0002, Araha.4309s0015, Araha.0283s0005, Araha.32227s0003, Araha.3152s0011, Araha.10509s0001, Araha.24127s0017, Araha.0425s0007, Araha.9453s0002, Araha.5150s0011, Araha.39182s0003, Araha.7900s0011, Araha.9361s0002, Araha.9540s0001, Araha.2556s0003, Araha.37389s0003, Araha.3284s0015

Regulon: Araha.4687s0002 targets
